L-valine degradation in Novosphingobium fuchskuhlense

Class: Amino-acid degradation. Proteins placed by automatic annotation (unreviewed entries).

Member: 3-hydroxyisobutyrate dehydrogenase (EC 1.1.1.31). Genes: AQZ52_00505 (A0A117UZ19)
  3-hydroxy-2-methylpropanoate + NAD(+) = 2-methyl-3-oxopropanoate + NADH + H(+) [RHEA:17681]
